Organism: Kordia algicida OT-1. Proteins placed by automatic annotation (unreviewed entries).

Sub-pathway: L-serine from 3-phospho-D-glycerate
Step 1 of 3: phosphoglycerate dehydrogenase (EC 1.1.1.95); 2-oxoglutarate reductase (EC 1.1.1.399). Genes: KAOT1_15202 (A9DLI9)
  (2R)-3-phosphoglycerate + NAD(+) = 3-phosphooxypyruvate + NADH + H(+) [RHEA:12641]
  (R)-2-hydroxyglutarate + NAD(+) = 2-oxoglutarate + NADH + H(+) [RHEA:49612]
Step 2 of 3: phosphoserine transaminase (EC 2.6.1.52). Genes: serC (KAOT1_07648, A9DXN3)
  O-phospho-L-serine + 2-oxoglutarate = 3-phosphooxypyruvate + L-glutamate [RHEA:14329]
  4-(phosphooxy)-L-threonine + 2-oxoglutarate = (R)-3-hydroxy-2-oxo-4-phosphooxybutanoate + L-glutamate [RHEA:16573]

Pathway: L-serine biosynthesis (amino-acid biosynthesis) in Kordia algicida OT-1.
